Organism: Paenibacillus naphthalenovorans. Proteins placed by automatic annotation (unreviewed entries).

Member: tRNA (guanine(46)-N(7))-methyltransferase (EC 2.1.1.33). Genes: trmB (IJ22_37420, A0A0U2M7F5)
  guanosine(46) in tRNA + S-adenosyl-L-methionine = N(7)-methylguanosine(46) in tRNA + S-adenosyl-L-homocysteine [RHEA:42708]

Pathway: N(7)-methylguanine-tRNA biosynthesis (trna modification) in Paenibacillus naphthalenovorans.
